Organism: Nostocoides jenkinsii Ben 74. Proteins placed by automatic annotation (unreviewed entries).

Sub-pathway: D-alanine from L-alanine
Step 1 of 1: alanine racemase (EC 5.1.1.1). Genes: alr (BN13_1110013, A0A077M762)
  L-alanine = D-alanine [RHEA:20249]

Pathway: D-alanine biosynthesis (amino-acid biosynthesis) in Nostocoides jenkinsii Ben 74.
